Organism: Trinickia caryophylli. Proteins placed by automatic annotation (unreviewed entries).

Sub-pathway: L-leucine from 3-methyl-2-oxobutanoate
Step 1 of 4: 2-isopropylmalate synthase (EC 2.3.3.13). Genes: leuA (SAMN06295900_106145, A0A1X7ER39), leuA (SAMN06295900_11897, A0A1X7GV22)
  3-methyl-2-oxobutanoate + acetyl-CoA + H2O = (2S)-2-isopropylmalate + CoA + H(+) [RHEA:21524]
Step 2 of 4: 3-isopropylmalate dehydratase (EC 4.2.1.33). Genes: leuC (SAMN06295900_105396, A0A1X7EH34), leuD (SAMN06295900_105394, A0A1X7EHX3), leuC (SAMN06295900_11060, A0A1X7FNB4), leuD (SAMN06295900_11059, A0A1X7FNI0)
  (2R,3S)-3-isopropylmalate = (2S)-2-isopropylmalate [RHEA:32287]
Step 3 of 4: 3-isopropylmalate dehydrogenase (EC 1.1.1.85). Genes: leuB (SAMN06295900_105393, A0A1X7EH39)
  (2R,3S)-3-isopropylmalate + NAD(+) = 4-methyl-2-oxopentanoate + CO2 + NADH [RHEA:32271]
Step 4 of 4: branched-chain-amino-acid transaminase (EC 2.6.1.42). Genes: ilvE (SAMN06295900_106368, A0A1X7EVN4)
  L-isoleucine + 2-oxoglutarate = (S)-3-methyl-2-oxopentanoate + L-glutamate [RHEA:24801]
  L-valine + 2-oxoglutarate = 3-methyl-2-oxobutanoate + L-glutamate [RHEA:24813]
  L-leucine + 2-oxoglutarate = 4-methyl-2-oxopentanoate + L-glutamate [RHEA:18321]

Pathway: L-leucine biosynthesis (amino-acid biosynthesis) in Trinickia caryophylli.
